Organism: Arabidopsis thaliana
Category: Metabolic

Reactions among these elements:
1. (-)-Secologanin + Tryptamine => 3-α(S)-Strictosidine + Water; catalysed by Strictosidine synthase (SS2)

Proteins:
Protein STRICTOSIDINE SYNTHASE-LIKE 12 (SS2, P94111); S-ribosylhomocysteine lyase

Genes in the diagram:
luxS

Compounds and other labels in the diagram:
(-)-Secologanin; 3-α(S)-Strictosidine; autoinducer 2; Homocysteine; Tryptamine; Water

References:
PMID 25934797

Pathway: Test pathway (PW064540)